MapMan bin: Nucleotide metabolism > purines > extracellular ATP > adenine uptake transporter (AZG)
Species: Tripterygium wilfordii
Database: MapMan bin assignment (PLAZA 5.0)
Identifier: 6.1.6.5
Parent bin: Nucleotide metabolism > purines > extracellular ATP

Genes assigned to this bin (1):
- TWI09G1345
